AGORA2 Citrobacter freundii ERR2221339: Folate metabolism
Organism: Citrobacter freundii ERR2221339
21 reactions and 16 genes.

reaction | equation | compartment | EC | gene rule | PMID
ADCS: 4-amino-4-deoxychorismate synthase | chorismate + L-glutamine → 4-amino-4-deoxychorismate + L-glutamate | cytosol | 2.6.1.85 | ERR2221339.contigs.RAST.CDS.1643 or ERR2221339.contigs.RAST.CDS.4523 or ERR2221339.contigs.RAST.CDS.4634 | -
ADCL: 4-aminobenzoate synthase | 4-amino-4-deoxychorismate → 4-Aminobenzoate + H+ + Pyruvate | cytosol | 4.1.3.38 | ERR2221339.contigs.RAST.CDS.3477 | -
DHPS: dihydropteroate synthase | 2-Amino-4-hydroxy-6-hydroxymethyl-7,8-dihydropteridine + 4-Aminobenzoate → Dihydropteroate + H2O | cytosol | 2.5.1.15 | ERR2221339.contigs.RAST.CDS.2287 | -
DHFS: dihydrofolate synthase | ATP + Dihydropteroate + L-glutamate → ADP + 7,8-Dihydrofolate + H+ + phosphate | cytosol | 6.3.2.12 | ERR2221339.contigs.RAST.CDS.3209 and ERR2221339.contigs.RAST.CDS.3209 | -
DHFOR2: dihydrofolate reductase | 7,8-Dihydrofolate + NADP+ ⇌ Folate + NADPH | cytosol | 1.5.1.3 | ERR2221339.contigs.RAST.CDS.1601 or ERR2221339.contigs.RAST.CDS.4118 | -
DHFR: Dihydrofolate Reductase | 7,8-Dihydrofolate + H+ + NADPH ⇌ NADP+ + 5,6,7,8-Tetrahydrofolate | cytosol | 1.5.1.3 | ERR2221339.contigs.RAST.CDS.1601 or ERR2221339.contigs.RAST.CDS.4118 | -
FPGS_tm: TetrahydrofolateL-glutamate gamma-ligase (ADP-forming) | ATP + L-glutamate + 5,6,7,8-Tetrahydrofolate → ADP + H+ + phosphate + Tetrahydrofolyl-[Glu](2) | cytosol | 6.3.2.17 | ERR2221339.contigs.RAST.CDS.3209 and ERR2221339.contigs.RAST.CDS.3209 | -
FOLD3: dihydropteroate synthase | 2-Amino-4-hydroxy-6-hydroxymethyl-7,8-dihydropteridine diphosphate + 4-Aminobenzoate → Dihydropteroate + Diphosphate | cytosol | 2.5.1.15 | ERR2221339.contigs.RAST.CDS.2287 | -
FPGS7: Folylpolyglutamate Synthetase (10Fthf) | 10-Formyltetrahydrofolate + ATP + 4 L-glutamate → 10-formyltetrahydrofolate-[Glu](5) + ADP + 3 H2O + H+ + phosphate | cytosol | 6.3.2.17 | ERR2221339.contigs.RAST.CDS.3209 and ERR2221339.contigs.RAST.CDS.3209 | -
AKP1: alkaline phosphatase (Dihydroneopterin) | 7,8-dihydroneopterin 3-triphosphate(4-) + 3 H2O → Dihydroneopterin + 2 H+ + 3 phosphate | cytosol | 3.1.3.1 | ERR2221339.contigs.RAST.CDS.2817 | -
DHNPA: dihydroneopterin aldolase | Dihydroneopterin → 2-Amino-4-hydroxy-6-hydroxymethyl-7,8-dihydropteridine + glycolaldehyde | cytosol | 4.1.2.25 | ERR2221339.contigs.RAST.CDS.2107 | -
HPPK: 2-amino-4-hydroxy-6-hydroxymethyldihydropteridine diphosphokinase | 2-Amino-4-hydroxy-6-hydroxymethyl-7,8-dihydropteridine + ATP → 2-Amino-4-hydroxy-6-hydroxymethyl-7,8-dihydropteridine diphosphate + AMP + H+ | cytosol | 2.7.6.3 | ERR2221339.contigs.RAST.CDS.4203 | -
FTHFCL: 5-Formethyltetrahydrofolate Cyclo-Ligase | 5-formyltetrahydrofolate(2-) + ATP → ADP + 5,10-Methenyltetrahydrofolate + phosphate | cytosol | 6.3.3.2 | ERR2221339.contigs.RAST.CDS.2584 | -
MTHFC: Methenyltetrahydrofolate Cyclohydrolase | H2O + 5,10-Methenyltetrahydrofolate ⇌ 10-Formyltetrahydrofolate + H+ | cytosol | 3.5.4.9 | ERR2221339.contigs.RAST.CDS.1104 and ERR2221339.contigs.RAST.CDS.1104 | -
FTHFD: formyltetrahydrofolate deformylase | 10-Formyltetrahydrofolate + H2O → Formate + H+ + 5,6,7,8-Tetrahydrofolate | cytosol | 3.5.1.10 | ERR2221339.contigs.RAST.CDS.4553 | -
MTHFD: Methylenetetrahydrofolate Dehydrogenase (NADP) | 5,10-Methylenetetrahydrofolate + NADP+ ⇌ 5,10-Methenyltetrahydrofolate + NADPH | cytosol | 1.5.1.5 | ERR2221339.contigs.RAST.CDS.1104 and ERR2221339.contigs.RAST.CDS.1104 | -
METFR: methylenetetrahydrofolate reductase NADPH2 | 5-Methyltetrahydrofolate + NADP+ ⇌ 2 H+ + 5,10-Methylenetetrahydrofolate + NADPH | cytosol | 1.5.1.20 | ERR2221339.contigs.RAST.CDS.372 | -
r0120: GTP 7, 8-8, 9-Dihydrolase | GTP + H2O → Formamidopyrimidine nucleoside triphosphate | cytosol | 3.5.4.16 | ERR2221339.contigs.RAST.CDS.3365 | -
r0775: Formamidopyrimidine Nucleoside Triphosphate 7, 8-8, 9-Dihydrolase | Formamidopyrimidine nucleoside triphosphate + H2O → 2,5-Diaminopyrimidine nucleoside triphosphate + Formate + H+ | cytosol | 3.5.4.16 | ERR2221339.contigs.RAST.CDS.3365 | -
r0777: GTP 7, 8-8, 9-Dihydrolase | 2,5-Diaminopyrimidine nucleoside triphosphate → 2,5-Diamino-6-(5-triphosphoryl-3,4-trihydroxy-2-oxopentyl)- amino-4-oxopyrimidine | cytosol | 3.5.4.16 | ERR2221339.contigs.RAST.CDS.3365 | -
r0708: 2-Amino-4-Hydroxy-6- (Erythro-1, 2, 3-Trihydroxypropyl) Dihydropteridine Triphosphate 7, 8-8, 9-Dihydrolase | 7,8-dihydroneopterin 3-triphosphate(4-) + H2O → 2,5-Diamino-6-(5-triphosphoryl-3,4-trihydroxy-2-oxopentyl)- amino-4-oxopyrimidine | cytosol | 3.5.4.16 | ERR2221339.contigs.RAST.CDS.3365 | -

Genes: ERR2221339.contigs.RAST.CDS.3477, ERR2221339.contigs.RAST.CDS.1643, ERR2221339.contigs.RAST.CDS.4523, ERR2221339.contigs.RAST.CDS.4634, ERR2221339.contigs.RAST.CDS.2817, ERR2221339.contigs.RAST.CDS.1601, ERR2221339.contigs.RAST.CDS.4118, ERR2221339.contigs.RAST.CDS.3209, ERR2221339.contigs.RAST.CDS.2107, ERR2221339.contigs.RAST.CDS.2287, ERR2221339.contigs.RAST.CDS.2584, ERR2221339.contigs.RAST.CDS.4553, ERR2221339.contigs.RAST.CDS.4203, ERR2221339.contigs.RAST.CDS.372, ERR2221339.contigs.RAST.CDS.1104, ERR2221339.contigs.RAST.CDS.3365